Pathway: Tryptophan metabolism - Sutterella megalosphaeroides
KEGG pathway sutt00380
Organism: Sutterella megalosphaeroides (Prokaryotes > Bacteria > Betaproteobacteria > Sutterella)
Projected from a reference pathway through KEGG orthologs, so not all of it need apply to this organism.
Only part of this genome's gene assignments is listed here.
Class: Metabolism > Amino acid metabolism

Reactions
  L-Formylkynurenine => L-Kynurenine. L-Formylkynurenine + H2O <=> Formate + L-Kynurenine (R01959, EC 3.5.1.9). Catalysed by arylformamidase: kynB (SUTMEG_20560).
  Indole-3-acetaldehyde => Indole-3-acetate. Indole-3-acetaldehyde + NAD+ + H2O <=> Indole-3-acetate + NADH + H+ (R02678, EC 1.2.1.3). Catalysed by aldehyde dehydrogenase (NAD+): SUTMEG_12740.
  Formylanthranilate => Anthranilate. Formylanthranilate + H2O <=> Formate + Anthranilate (R00988, EC 3.5.1.9). Catalysed by arylformamidase: kynB.
  5-Hydroxy-N-formylkynurenine => 5-Hydroxykynurenine. 5-Hydroxy-N-formylkynurenine + H2O <=> 5-Hydroxykynurenine + Formate (R04911, EC 3.5.1.9). Catalysed by arylformamidase: kynB.
  5-Hydroxyindoleacetaldehyde => 5-Hydroxyindoleacetate. 5-Hydroxyindoleacetaldehyde + NAD+ + H2O <=> 5-Hydroxyindoleacetate + H+ + NADH (R04903, EC 1.2.1.3). Catalysed by aldehyde dehydrogenase (NAD+): SUTMEG_12740.
